Protein modification > acetylation > NatB N-terminal acetylase complex > auxiliary component NAA25
Manihot esculenta, MapMan bin assignment (MapMan store resource 540)

Identifier: 18.2.2.2
Parent bin: Protein modification > acetylation > NatB N-terminal acetylase complex

Genes assigned to this bin (1):
- LOC110609109 (N-terminal acetyltransferase B complex auxiliary subunit NAA25)
